Path2Models BMID000000140988: Sulfur metabolism
Organism: Postia placenta (strain ATCC 44394 / Madison 698-R)
5 reactions and 3 genes.
The model assigns no subsystems; reactions are grouped by the KEGG pathway of their KEGG reaction, so a group may be only a fragment of its pathway. Arrows are two-way because the pipeline did not curate directions.

reaction | equation | compartment | EC | gene rule | PMID
O3-acetyl-L-serine:hydrogen-sulfide 2-amino-2-carboxyethyltransferase | acetate + L-cysteine zwitterion <-> O-acetyl-L-serine zwitterion + hydrogen sulfide | intracellular | 2.5.1.47, 2.5.1.49, 2.5.1.65, 4.2.99.8 | POSPLDRAFT_89722 | -
hydrogen-sulfide:NADP+ oxidoreductase | 3 H2O + 3 NADP(+) + hydrogen sulfide <-> 3 H(+) + 3 NADPH + HSO(3)(-) | intracellular | 1.8.1.2, 1.8.2.2 | POSPLDRAFT_103436 | -
Sulfite:oxygen oxidoreductase | H2O + dioxygen + HSO(3)(-) <-> H(+) + hydrogen peroxide + sulfate | intracellular | 1.8.3.1 | POSPLDRAFT_87743 | -
Hydrogen-sulfide:ferredoxin oxidoreductase | 8 H(+) + 3 reduced ferredoxin + HSO(3)(-) <-> 3 oxidized ferredoxin + 3 H2O + hydrogen sulfide | intracellular | 1.8.7.1 | POSPLDRAFT_103436 | -
hydrogen-sulfide:acceptor oxidoreductase | 3 H2O + hydrogen sulfide + an oxidized electron acceptor <-> 6 H(+) + AH2 + HSO(3)(-) | intracellular | 1.8.99.1 | POSPLDRAFT_103436 | -

Genes: POSPLDRAFT_89722, POSPLDRAFT_87743, POSPLDRAFT_103436